One subsystem of EMBL GEMs Methylacidiphilum infernorum V4, a genome-scale metabolic model of Methylacidiphilum infernorum V4: 109 reactions and 31 genes.
The model file names no subsystems; reactions are grouped by the subsystem or pathway that their identifiers have in BiGG, VMH, KEGG or MetaCyc, so a group may be only a fragment of its pathway.

1. 3-oxoacyl-[acyl-carrier-protein] reductase (n-C4:0), EC 1.1.1.100
   Acetoacetyl-ACP + H+ + NADPH <=> (3R)-3-Hydroxyacyl-[acyl-carrier protein] + NADP+  (cytosol)
   Genes: WP_012462772.1 or WP_012463052.1 or WP_012464732.1

2. 3-hydroxyacyl-[acyl-carrier-protein] dehydratase (n-C4:0), EC 4.2.1.58
   (3R)-3-Hydroxyacyl-[acyl-carrier protein] => But-2-enoyl-[acyl-carrier protein] + H2O  (cytosol)

3. Enoyl-[acyl-carrier-protein] reductase (NADH) (n-C4:0), EC 2.3.1.-
   But-2-enoyl-[acyl-carrier protein] + H+ + NADH => Butyryl-ACP (n-C4:0ACP) + NAD+  (cytosol)
   Genes: WP_048810254.1

4. 3-oxoacyl-[acyl-carrier-protein] synthase (n-C6:0), EC 2.3.1.86
   Butyryl-ACP (n-C4:0ACP) + H+ + Malonyl-[acyl-carrier protein] => 3-Oxohexanoyl-[acyl-carrier protein] + Acyl carrier protein + CO2  (cytosol)
   Genes: WP_012462770.1 or WP_012463553.1

5. 3-oxoacyl-[acyl-carrier-protein] reductase (n-C6:0), EC 2.3.1.86
   3-Oxohexanoyl-[acyl-carrier protein] + H+ + NADPH <=> (R)-3-Hydroxyhexanoyl-[acyl-carrier protein] + NADP+  (cytosol)
   Genes: WP_012462772.1 or WP_012463052.1 or WP_012464732.1

6. 3-hydroxyacyl-[acyl-carrier-protein] dehydratase (n-C6:0), EC 4.2.1.59
   (R)-3-Hydroxyhexanoyl-[acyl-carrier protein] => H2O + Trans-Hex-2-enoyl-[acyl-carrier protein]  (cytosol)

7. Enoyl-[acyl-carrier-protein] reductase (NADH) (n-C6:0), EC 2.3.1.-
   H+ + NADH + Trans-Hex-2-enoyl-[acyl-carrier protein] => Hexanoyl-ACP (n-C6:0ACP) + NAD+  (cytosol)
   Genes: WP_048810254.1

8. 3-oxoacyl-[acyl-carrier-protein] synthase (n-C8:0), EC 2.3.1.86
   H+ + Hexanoyl-ACP (n-C6:0ACP) + Malonyl-[acyl-carrier protein] => 3-Oxooctanoyl-[acyl-carrier protein] + Acyl carrier protein + CO2  (cytosol)
   Genes: WP_012462770.1 or WP_012463553.1

9. 3-oxoacyl-[acyl-carrier-protein] reductase (n-C8:0), EC 2.3.1.86
   3-Oxooctanoyl-[acyl-carrier protein] + H+ + NADPH <=> (R)-3-Hydroxyoctanoyl-[acyl-carrier protein] + NADP+  (cytosol)
   Genes: WP_012462772.1 or WP_012463052.1 or WP_012464732.1

10. 3-hydroxyacyl-[acyl-carrier-protein] dehydratase (n-C8:0), EC 4.2.1.59
   (R)-3-Hydroxyoctanoyl-[acyl-carrier protein] => H2O + Trans-Oct-2-enoyl-[acyl-carrier protein]  (cytosol)

11. Enoyl-[acyl-carrier-protein] reductase (NADH) (n-C8:0), EC 2.3.1.-
   H+ + NADH + Trans-Oct-2-enoyl-[acyl-carrier protein] => NAD+ + Octanoyl-ACP (n-C8:0ACP)  (cytosol)
   Genes: WP_048810254.1

12. 3-oxoacyl-[acyl-carrier-protein] synthase (n-C10:0), EC 2.3.1.86
   H+ + Malonyl-[acyl-carrier protein] + Octanoyl-ACP (n-C8:0ACP) => 3-Oxodecanoyl-[acyl-carrier protein] + Acyl carrier protein + CO2  (cytosol)
   Genes: WP_012462770.1 or WP_012463553.1

13. 3-oxoacyl-[acyl-carrier-protein] reductase (n-C10:0), EC 2.3.1.86
   3-Oxodecanoyl-[acyl-carrier protein] + H+ + NADPH <=> (R)-3-Hydroxydecanoyl-[acyl-carrier protein] + NADP+  (cytosol)
   Genes: WP_012462772.1 or WP_012463052.1 or WP_012464732.1

14. 3-hydroxyacyl-[acyl-carrier-protein] dehydratase (n-C10:0), EC 4.2.1.59
   (R)-3-Hydroxydecanoyl-[acyl-carrier protein] => H2O + Trans-Dec-2-enoyl-[acyl-carrier protein]  (cytosol)

15. Enoyl-[acyl-carrier-protein] reductase (NADH) (n-C10:0), EC 2.3.1.-
   H+ + NADH + Trans-Dec-2-enoyl-[acyl-carrier protein] => Decanoyl-ACP (n-C10:0ACP) + NAD+  (cytosol)
   Genes: WP_048810254.1

16. 3-oxoacyl-[acyl-carrier-protein] synthase (n-C12:0), EC 2.3.1.86
   Decanoyl-ACP (n-C10:0ACP) + H+ + Malonyl-[acyl-carrier protein] => 3-Oxododecanoyl-[acyl-carrier protein] + Acyl carrier protein + CO2  (cytosol)
   Genes: WP_012462770.1 or WP_012463553.1

17. 3-oxoacyl-[acyl-carrier-protein] reductase (n-C12:0), EC 2.3.1.86
   3-Oxododecanoyl-[acyl-carrier protein] + H+ + NADPH <=> (R)-3-Hydroxydodecanoyl-[acyl-carrier protein] + NADP+  (cytosol)
   Genes: WP_012462772.1 or WP_012463052.1 or WP_012464732.1

18. 3-hydroxyacyl-[acyl-carrier-protein] dehydratase (n-C12:0), EC 4.2.1.59
   (R)-3-Hydroxydodecanoyl-[acyl-carrier protein] => H2O + Trans-Dodec-2-enoyl-[acyl-carrier protein]  (cytosol)

19. Enoyl-[acyl-carrier-protein] reductase (NADH) (n-C12:0), EC 2.3.1.-
   H+ + NADH + Trans-Dodec-2-enoyl-[acyl-carrier protein] => Dodecanoyl-ACP (n-C12:0ACP) + NAD+  (cytosol)
   Genes: WP_048810254.1

20. 3-oxoacyl-[acyl-carrier-protein] synthase (n-C14:0), EC 2.3.1.86
   Dodecanoyl-ACP (n-C12:0ACP) + H+ + Malonyl-[acyl-carrier protein] => 3-Oxotetradecanoyl-[acyl-carrier protein] + Acyl carrier protein + CO2  (cytosol)
   Genes: WP_012462770.1 or WP_012463553.1

21. 3-oxoacyl-[acyl-carrier-protein] reductase (n-C14:0), EC 2.3.1.86
   3-Oxotetradecanoyl-[acyl-carrier protein] + H+ + NADPH <=> (R)-3-Hydroxytetradecanoyl-[acyl-carrier protein] + NADP+  (cytosol)
   Genes: WP_012462772.1 or WP_012463052.1 or WP_012464732.1

22. 3-hydroxyacyl-[acyl-carrier-protein] dehydratase (n-C14:0), EC 4.2.1.59
   (R)-3-Hydroxytetradecanoyl-[acyl-carrier protein] => H2O + Trans-Tetradec-2-enoyl-[acyl-carrier protein]  (cytosol)

23. Enoyl-[acyl-carrier-protein] reductase (NADH) (n-C14:0), EC 2.3.1.-
   H+ + NADH + Trans-Tetradec-2-enoyl-[acyl-carrier protein] => Myristoyl-ACP (n-C14:0ACP) + NAD+  (cytosol)
   Genes: WP_048810254.1

24. 3-oxoacyl-[acyl-carrier-protein] synthase (n-C16:0), EC 2.3.1.86
   H+ + Malonyl-[acyl-carrier protein] + Myristoyl-ACP (n-C14:0ACP) => 3-Oxohexadecanoyl-[acyl-carrier protein] + Acyl carrier protein + CO2  (cytosol)
   Genes: WP_012462770.1 or WP_012463553.1

25. 3-oxoacyl-[acyl-carrier-protein] reductase (n-C16:0), EC 2.3.1.86
   3-Oxohexadecanoyl-[acyl-carrier protein] + H+ + NADPH <=> R-3-hydroxypalmitoyl-[acyl-carrier protein] + NADP+  (cytosol)
   Genes: WP_012462772.1 or WP_012463052.1 or WP_012464732.1

26. 3-hydroxyacyl-[acyl-carrier-protein] dehydratase (n-C16:0), EC 4.2.1.59
   R-3-hydroxypalmitoyl-[acyl-carrier protein] => H2O + Trans-Hexadec-2-enoyl-[acyl-carrier protein]  (cytosol)

27. Enoyl-[acyl-carrier-protein] reductase (NADH) (n-C16:0), EC 1.3.1.9
   H+ + NADH + Trans-Hexadec-2-enoyl-[acyl-carrier protein] => NAD+ + Palmitoyl-ACP (n-C16:0ACP)  (cytosol)
   Genes: WP_048810254.1

28. 3-oxoacyl-[acyl-carrier-protein] synthase (n-C18:0), EC 2.3.1.41
   H+ + Malonyl-[acyl-carrier protein] + Palmitoyl-ACP (n-C16:0ACP) => 3-Oxooctadecanoyl-[acyl-carrier protein] + Acyl carrier protein + CO2  (cytosol)
   Genes: WP_012462770.1 or WP_012463553.1

29. 3-oxoacyl-[acyl-carrier-protein] reductase (n-C18:0), EC 1.1.1.100
   3-Oxooctadecanoyl-[acyl-carrier protein] + H+ + NADPH <=> (R)-3-Hydroxyoctadecanoyl-[acyl-carrier protein] + NADP+  (cytosol)
   Genes: WP_012462772.1 or WP_012463052.1 or WP_012464732.1

30. 3-hydroxyacyl-[acyl-carrier-protein] dehydratase (n-C18:0), EC 4.2.1.61
   (R)-3-Hydroxyoctadecanoyl-[acyl-carrier protein] => H2O + Trans-octadec-2-enoyl-[acyl-carrier protein]  (cytosol)

31. Enoyl-[acyl-carrier-protein] reductase (NADH) (n-C18:0), EC 1.3.1.9
   H+ + NADH + Trans-octadec-2-enoyl-[acyl-carrier protein] => NAD+ + Octadecanoyl-ACP (n-C18:0ACP)  (cytosol)
   Genes: WP_048810254.1

32. Enoyl-[acyl-carrier-protein] reductase (NADPH) (n-C18:0), EC 1.3.1.10
   H+ + NADPH + Trans-octadec-2-enoyl-[acyl-carrier protein] => NADP+ + Octadecanoyl-ACP (n-C18:0ACP)  (cytosol)
   Genes: WP_048810254.1

33. Acyl-[acyl-carrier-protein] synthetase (n-C14:0), EC 6.2.1.20
   Acyl carrier protein + ATP + Tetradecanoate (n-C14:0) => AMP + Myristoyl-ACP (n-C14:0ACP) + Diphosphate  (cytosol)
   Genes: WP_012464086.1

34. Acyl-[acyl-carrier-protein] synthetase  (n-C14:1), EC 6.2.1.20
   Acyl carrier protein + ATP + Tetradecenoate (n-C14:1) => AMP + Diphosphate + Cis-tetradec-7-enoyl-[acyl-carrier protein] (n-C14:1)  (cytosol)
   Genes: WP_012464086.1

35. 3-oxoacyl-[acyl-carrier-protein] synthase (n-C16:1), EC 2.3.1.41
   H+ + Malonyl-[acyl-carrier protein] + Cis-tetradec-7-enoyl-[acyl-carrier protein] (n-C14:1) => 3-oxo-cis-palm-9-eoyl-[acyl-carrier protein] + Acyl carrier protein + CO2  (cytosol)
   Genes: WP_012462770.1 or WP_012463553.1

36. 3-oxoacyl-[acyl-carrier-protein] reductase (n-C16:1), EC 1.1.1.100
   3-oxo-cis-palm-9-eoyl-[acyl-carrier protein] + H+ + NADPH => (R)-3-hydroxy-cis-palm-9-eoyl-[acyl-carrier protein] + NADP+  (cytosol)
   Genes: WP_012462772.1 or WP_012463052.1 or WP_012464732.1

37. 3-hydroxyacyl-[acyl-carrier-protein] dehydratase (n-C16:1), EC 4.2.1.61
   (R)-3-hydroxy-cis-palm-9-eoyl-[acyl-carrier protein] => H2O + Trans-3-cis-9-palmitoleoyl-[acyl-carrier protein]  (cytosol)

38. Enoyl-[acyl-carrier-protein] reductase (NADH) (n-C16:1), EC 1.3.1.9
   H+ + NADH + Trans-3-cis-9-palmitoleoyl-[acyl-carrier protein] => Cis-hexadec-9-enoyl-[acyl-carrier protein] (n-C16:1) + NAD+  (cytosol)
   Genes: WP_048810254.1

39. 3-oxoacyl-[acyl-carrier-protein] synthase (n-C18:1), EC 2.3.1.179
   H+ + Cis-hexadec-9-enoyl-[acyl-carrier protein] (n-C16:1) + Malonyl-[acyl-carrier protein] => 3-oxo-cis-vacc-11-enoyl-[acyl-carrier protein] + Acyl carrier protein + CO2  (cytosol)
   Genes: WP_012462770.1 or WP_012463553.1

40. 3-oxoacyl-[acyl-carrier-protein] reductase (n-C18:1), EC 1.1.1.100
   3-oxo-cis-vacc-11-enoyl-[acyl-carrier protein] + H+ + NADPH => (R)-3-hydroxy-cis-vacc-11-enoyl-[acyl-carrier protein] + NADP+  (cytosol)
   Genes: WP_012462772.1 or WP_012463052.1 or WP_012464732.1

41. 3-hydroxyacyl-[acyl-carrier-protein] dehydratase (n-C18:1), EC 4.2.1.61
   (R)-3-hydroxy-cis-vacc-11-enoyl-[acyl-carrier protein] => H2O + Trans-3-cis-11-vacceoyl-[acyl-carrier protein]  (cytosol)

42. Enoyl-[acyl-carrier-protein] reductase (NADH) (n-C18:1), EC 1.3.1.9
   H+ + NADH + Trans-3-cis-11-vacceoyl-[acyl-carrier protein] => NAD+ + Cis-octadec-11-enoyl-[acyl-carrier protein] (n-C18:1)  (cytosol)
   Genes: WP_048810254.1

43. Enoyl-[acyl-carrier-protein] reductase (NADPH) (n-C18:1), EC 1.3.1.10
   H+ + NADPH + Trans-3-cis-11-vacceoyl-[acyl-carrier protein] => NADP+ + Cis-octadec-11-enoyl-[acyl-carrier protein] (n-C18:1)  (cytosol)
   Genes: WP_048810254.1

44. Acyl-[acyl-carrier-protein] synthetase  (n-C16:0), EC 6.2.1.20
   Acyl carrier protein + ATP + Hexadecanoate (n-C16:0) => AMP + Palmitoyl-ACP (n-C16:0ACP) + Diphosphate  (cytosol)
   Genes: WP_012464086.1

45. Acyl-[acyl-carrier-protein] synthetase  (n-C16:1)
   Acyl carrier protein + ATP + Hexadecenoate (n-C16:1) => AMP + Cis-hexadec-9-enoyl-[acyl-carrier protein] (n-C16:1) + Diphosphate  (cytosol)
   Genes: WP_012464086.1

46. Acyl-[acyl-carrier-protein] synthetase  (n-C18:1)
   Acyl carrier protein + ATP + Octadecenoate (n-C18:1) => AMP + Cis-octadec-11-enoyl-[acyl-carrier protein] (n-C18:1) + Diphosphate  (cytosol)
   Genes: WP_012464086.1

47. Acyl-[acyl-carrier-protein] synthetase  (n-C18:0), EC 6.2.1.20
   Acyl carrier protein + ATP + Octadecanoate (n-C18:0) => AMP + Octadecanoyl-ACP (n-C18:0ACP) + Diphosphate  (cytosol)
   Genes: WP_012464086.1

48. Acyl-[acyl-carrier-protein] synthetase  (n-C12:0), EC 6.2.1.
   Acyl carrier protein + ATP + Dodecanoate (n-C12:0) => AMP + Dodecanoyl-ACP (n-C12:0ACP) + Diphosphate  (cytosol)
   Genes: WP_012464086.1

49. Acyl-[acyl-carrier-protein] synthetase  (n-C10:0), EC 6.2.1.20
   Acyl carrier protein + ATP + Decanoate (n-C10:0) => AMP + Decanoyl-ACP (n-C10:0ACP) + Diphosphate  (cytosol)
   Genes: WP_012464086.1

50. Fatty-acyl-ACP hydrolase, EC 3.1.2.21
   Decanoyl-ACP (n-C10:0ACP) + H2O => Acyl carrier protein + Decanoate (n-C10:0) + H+  (cytosol)

51. Acyl-[acyl-carrier-protein] synthetase  (n-C8:0), EC 6.2.1.
   Acyl carrier protein + ATP + Octanoate (n-C8:0) => AMP + Octanoyl-ACP (n-C8:0ACP) + Diphosphate  (cytosol)
   Genes: WP_012464086.1

52. Fatty-acyl-ACP hydrolase, EC 3.1.2.21
   H2O + Octanoyl-ACP (n-C8:0ACP) => Acyl carrier protein + H+ + Octanoate (n-C8:0)  (cytosol)

53. Enoyl-[acyl-carrier-protein] reductase (NADPH) (n-C16:1), EC 1.3.1.10
   H+ + NADPH + Trans-3-cis-9-palmitoleoyl-[acyl-carrier protein] => Cis-hexadec-9-enoyl-[acyl-carrier protein] (n-C16:1) + NADP+  (cytosol)
   Genes: WP_048810254.1

54. Enoyl-[acyl-carrier-protein] reductase (NADPH) (n-C16:0), EC 1.3.1.10
   H+ + NADPH + Trans-Hexadec-2-enoyl-[acyl-carrier protein] => NADP+ + Palmitoyl-ACP (n-C16:0ACP)  (cytosol)
   Genes: WP_048810254.1

55. Enoyl-[acyl-carrier-protein] reductase (NADPH) (n-C14:0), EC 2.3.1.86
   H+ + NADPH + Trans-Tetradec-2-enoyl-[acyl-carrier protein] => Myristoyl-ACP (n-C14:0ACP) + NADP+  (cytosol)
   Genes: WP_048810254.1

56. Enoyl-[acyl-carrier-protein] reductase (NADPH) (n-C12:0), EC 2.3.1.86
   H+ + NADPH + Trans-Dodec-2-enoyl-[acyl-carrier protein] => Dodecanoyl-ACP (n-C12:0ACP) + NADP+  (cytosol)
   Genes: WP_048810254.1

57. Enoyl-[acyl-carrier-protein] reductase (NADPH) (n-C10:0), EC 2.3.1.86
   H+ + NADPH + Trans-Dec-2-enoyl-[acyl-carrier protein] => Decanoyl-ACP (n-C10:0ACP) + NADP+  (cytosol)
   Genes: WP_048810254.1

58. Trans-2-decenoyl-ACP isomerase
   Trans-Dec-2-enoyl-[acyl-carrier protein] <=> Cis-dec-3-enoyl-[acyl-carrier protein] (n-C10:1)  (cytosol)

59. 3-oxoacyl-[acyl-carrier-protein] synthase (n-C12:1), EC 2.3.1.41
   Cis-dec-3-enoyl-[acyl-carrier protein] (n-C10:1) + H+ + Malonyl-[acyl-carrier protein] => 3-oxo-cis-dodec-5-enoyl-[acyl-carrier protein] + Acyl carrier protein + CO2  (cytosol)
   Genes: WP_012462770.1 or WP_012463553.1

60. 3-oxoacyl-[acyl-carrier-protein] reductase (n-C12:1), EC 1.1.1.100
   3-oxo-cis-dodec-5-enoyl-[acyl-carrier protein] + H+ + NADPH => (R)-3-hydroxy-cis-dodec-5-enoyl-[acyl-carrier protein] + NADP+  (cytosol)
   Genes: WP_012462772.1 or WP_012463052.1 or WP_012464732.1

61. 3-hydroxyacyl-[acyl-carrier-protein] dehydratase (n-C12:1), EC 4.2.1.61
   (R)-3-hydroxy-cis-dodec-5-enoyl-[acyl-carrier protein] => H2O + Trans-3-cis-5-dodecenoyl-[acyl-carrier protein]  (cytosol)

62. Enoyl-[acyl-carrier-protein] reductase (NADH) (n-C12:1), EC 1.3.1.9
   H+ + NADH + Trans-3-cis-5-dodecenoyl-[acyl-carrier protein] => Cis-dodec-5-enoyl-[acyl-carrier protein] (n-C12:1) + NAD+  (cytosol)
   Genes: WP_048810254.1

63. 3-oxoacyl-[acyl-carrier-protein] synthase (n-C14:1), EC 2.3.1.41
   Cis-dodec-5-enoyl-[acyl-carrier protein] (n-C12:1) + H+ + Malonyl-[acyl-carrier protein] => 3-oxo-cis-myristol-7-eoyl-[acyl-carrier protein] + Acyl carrier protein + CO2  (cytosol)
   Genes: WP_012462770.1 or WP_012463553.1

64. 3-oxoacyl-[acyl-carrier-protein] reductase (n-C14:1), EC 1.1.1.100
   3-oxo-cis-myristol-7-eoyl-[acyl-carrier protein] + H+ + NADPH => (R)-3-hydroxy-cis-myristol-7-eoyl-[acyl-carrier protein] + NADP+  (cytosol)
   Genes: WP_012462772.1 or WP_012463052.1 or WP_012464732.1

65. 3-hydroxyacyl-[acyl-carrier-protein] dehydratase (n-C14:1), EC 4.2.1.61
   (R)-3-hydroxy-cis-myristol-7-eoyl-[acyl-carrier protein] => H2O + Trans-3-cis-7-myristoleoyl-[acyl-carrier protein]  (cytosol)

66. Enoyl-[acyl-carrier-protein] reductase (NADH) (n-C14:1), EC 1.3.1.9
   H+ + NADH + Trans-3-cis-7-myristoleoyl-[acyl-carrier protein] => NAD+ + Cis-tetradec-7-enoyl-[acyl-carrier protein] (n-C14:1)  (cytosol)
   Genes: WP_048810254.1

67. Enoyl-[acyl-carrier-protein] reductase (NADPH) (n-C14:1), EC 1.3.1.10
   H+ + NADPH + Trans-3-cis-7-myristoleoyl-[acyl-carrier protein] => NADP+ + Cis-tetradec-7-enoyl-[acyl-carrier protein] (n-C14:1)  (cytosol)
   Genes: WP_048810254.1

68. Enoyl-[acyl-carrier-protein] reductase (NADPH) (n-C12:1), EC 1.3.1.10
   H+ + NADPH + Trans-3-cis-5-dodecenoyl-[acyl-carrier protein] => Cis-dodec-5-enoyl-[acyl-carrier protein] (n-C12:1) + NADP+  (cytosol)
   Genes: WP_048810254.1

69. Enoyl-[acyl-carrier-protein] reductase (NADPH) (n-C8:0), EC 2.3.1.86
   H+ + NADPH + Trans-Oct-2-enoyl-[acyl-carrier protein] => NADP+ + Octanoyl-ACP (n-C8:0ACP)  (cytosol)
   Genes: WP_048810254.1

70. Enoyl-[acyl-carrier-protein] reductase (NADPH) (n-C6:0), EC 2.3.1.86
   H+ + NADPH + Trans-Hex-2-enoyl-[acyl-carrier protein] => Hexanoyl-ACP (n-C6:0ACP) + NADP+  (cytosol)
   Genes: WP_048810254.1

71. Enoyl-[acyl-carrier-protein] reductase (NADPH) (n-C4:0), EC 2.3.1.86
   But-2-enoyl-[acyl-carrier protein] + H+ + NADPH => Butyryl-ACP (n-C4:0ACP) + NADP+  (cytosol)
   Genes: WP_048810254.1

72. D-alanine-D-alanine ligase (reversible), EC 6.3.2.4
   2 D-Alanine + ATP <=> ADP + D-Alanyl-D-alanine + H+ + Phosphate  (cytosol)
   Genes: WP_012463744.1

73. UDP-N-acetylmuramoyl-L-alanyl-D-glutamyl-meso-2,6-diaminopimeloyl-D-alanyl-D-alanine synthetase, EC 6.3.2.10
   D-Alanyl-D-alanine + ATP + UDP-N-acetylmuramoyl-L-alanyl-D-gamma-glutamyl-meso-2,6-diaminopimelate => ADP + H+ + Phosphate + UDP-N-acetylmuramoyl-L-alanyl-D-glutamyl-meso-2,6-diaminopimeloyl-D-alanyl-D-alanine  (cytosol)
   Genes: WP_012463750.1

74. Phospho-N-acetylmuramoyl-pentapeptide-transferase (meso-2,6-diaminopimelate), EC 2.7.8.13
   Undecaprenyl phosphate + UDP-N-acetylmuramoyl-L-alanyl-D-glutamyl-meso-2,6-diaminopimeloyl-D-alanyl-D-alanine => Undecaprenyl-diphospho-N-acetylmuramoyl-L-alanyl-D-glutamyl-meso-2,6-diaminopimeloyl-D-alanyl-D-alanine + UMP  (cytosol)
   Genes: WP_012463749.1

75. UDP-N-acetylglucosamine-N-acetylmuramyl-(pentapeptide)pyrophosphoryl-undecaprenol N-acetylglucosamine transferase, EC 2.4.1.227
   UDP-N-acetyl-D-glucosamine + Undecaprenyl-diphospho-N-acetylmuramoyl-L-alanyl-D-glutamyl-meso-2,6-diaminopimeloyl-D-alanyl-D-alanine => H+ + Undecaprenyl-diphospho-N-acetylmuramoyl-(N-acetylglucosamine)-L-ala-D-glu-meso-2,6-diaminopimeloyl-D-ala-D-ala + UDP  (cytosol)
   Genes: WP_012463288.1 or WP_012463746.1

76. PBP substrate translocator
   Undecaprenyl-diphospho-N-acetylmuramoyl-(N-acetylglucosamine)-L-ala-D-glu-meso-2,6-diaminopimeloyl-D-ala-D-ala [cytosol] <=> Undecaprenyl-diphospho-N-acetylmuramoyl-(N-acetylglucosamine)-L-ala-D-glu-meso-2,6-diaminopimeloyl-D-ala-D-ala [extracellular space]

77. Fatty-acid-CoA ligase (tetradecenoate transport via vectoral Co-A coupling)
   ATP [cytosol] + CoA [cytosol] + H+ [periplasm] + Tetradecenoate (n-C14:1) [periplasm] => AMP [cytosol] + H+ [cytosol] + Diphosphate [cytosol] + Tetradecenoyl-CoA (n-C14:1CoA) [cytosol]

78. Fatty-acid-CoA thioesterase (tetradecenoate)
   H2O + Tetradecenoyl-CoA (n-C14:1CoA) => CoA + H+ + Tetradecenoate (n-C14:1)  (cytosol)

79. Fatty-acid-CoA ligase (hexadecenoate transport via vectoral Co-A coupling)
   ATP [cytosol] + CoA [cytosol] + H+ [periplasm] + Hexadecenoate (n-C16:1) [periplasm] => AMP [cytosol] + H+ [cytosol] + Hexadecenoyl-CoA (n-C16:1CoA) [cytosol] + Diphosphate [cytosol]

80. Fatty-acid-CoA thioesterase (hexadecenoate)
   H2O + Hexadecenoyl-CoA (n-C16:1CoA) => CoA + H+ + Hexadecenoate (n-C16:1)  (cytosol)

81. Glucosamine-1-phosphate N-acetyltransferase, EC 2.3.1.157
   Acetyl-CoA + D-Glucosamine 1-phosphate => N-Acetyl-D-glucosamine 1-phosphate + CoA + H+  (cytosol)
   Genes: WP_012463453.1 or WP_012463758.1

82. UDP-N-acetylglucosamine diphosphorylase, EC 2.7.7.23
   N-Acetyl-D-glucosamine 1-phosphate + H+ + UTP => Diphosphate + UDP-N-acetyl-D-glucosamine  (cytosol)
   Genes: WP_012463453.1 or WP_012463758.1

83. UDP-N-acetylglucosamine 1-carboxyvinyltransferase, EC 2.5.1.7
   Phosphoenolpyruvate + UDP-N-acetyl-D-glucosamine => Phosphate + UDP-N-acetyl-3-O-(1-carboxyvinyl)-D-glucosamine  (cytosol)
   Genes: WP_012462766.1

84. UDP-N-acetylenolpyruvoylglucosamine reductase, EC 1.3.1.98
   H+ + NADPH + UDP-N-acetyl-3-O-(1-carboxyvinyl)-D-glucosamine => NADP+ + UDP-N-acetylmuramate  (cytosol)

85. UDP-N-acetylmuramoyl-L-alanine synthetase, EC 6.3.2.8
   L-Alanine + ATP + UDP-N-acetylmuramate => ADP + H+ + Phosphate + UDP-N-acetylmuramoyl-L-alanine  (cytosol)
   Genes: WP_048810219.1

86. UDP-N-acetylmuramoyl-L-alanyl-D-glutamate synthetase, EC 6.3.2.9
   ATP + D-Glutamate + UDP-N-acetylmuramoyl-L-alanine => ADP + H+ + Phosphate + UDP-N-acetylmuramoyl-L-alanyl-D-glutamate  (cytosol)
   Genes: WP_012464580.1

87. UDP-N-acetylmuramoyl-L-alanyl-D-glutamyl-meso-2,6-diaminopimelate synthetase, EC 6.3.2.13
   Meso-2,6-Diaminoheptanedioate + ATP + UDP-N-acetylmuramoyl-L-alanyl-D-glutamate => ADP + H+ + Phosphate + UDP-N-acetylmuramoyl-L-alanyl-D-gamma-glutamyl-meso-2,6-diaminopimelate  (cytosol)
   Genes: WP_012463751.1

88. Alpha-D-glucose cytidylyltransferase, EC 2.7.7.33
   CTP + D-Glucose 1-phosphate + H+ <=> Diphosphate + CDP-glucose  (cytosol)
   Genes: WP_048810060.1

89. CDP glucose 4 6 dehydratase, EC 4.2.1.45
   CDP-glucose => H2O + CDP-4-dehydro-6-deoxy-D-glucose  (cytosol)

90. CDP 4 dehydro 6 deoxyglucose reductase
   H+ + NADH + CDP-4-dehydro-6-deoxy-D-glucose => H2O + NAD+ + CDP-4-dehydro-3-6-dideoxy-D-glucose  (cytosol)

91. CDP abequose synthase
   H+ + NADH + CDP-4-dehydro-3-6-dideoxy-D-glucose => NAD+ + CDP-abequose  (cytosol)

92. Glucose-1-phosphate thymidylyltransferase, EC 2.7.7.24
   DTTP + D-Glucose 1-phosphate + H+ => DTDPglucose + Diphosphate  (cytosol)
   Genes: WP_048810060.1 or WP_048810385.1

93. DTDPglucose 4,6-dehydratase, EC 4.2.1.46
   DTDPglucose => DTDP-4-dehydro-6-deoxy-D-glucose + H2O  (cytosol)
   Genes: WP_048810386.1

94. DTDP-4-dehydrorhamnose 3,5-epimerase, EC 5.1.3.13
   DTDP-4-dehydro-6-deoxy-D-glucose => DTDP-4-dehydro-6-deoxy-L-mannose  (cytosol)
   Genes: WP_012462841.1

95. DTDP-4-dehydrorhamnose reductase, EC 1.1.1.133
   DTDP-4-dehydro-6-deoxy-L-mannose + H+ + NADPH => DTDP-L-rhamnose + NADP+  (cytosol)
   Genes: WP_048809973.1

96. Glutamine-fructose-6-phosphate transaminase, EC 2.6.1.16
   D-Fructose 6-phosphate + L-Glutamine => D-Glucosamine 6-phosphate + L-Glutamate  (cytosol)
   Genes: WP_012462523.1

97. Phosphoglucosamine mutase, EC 5.4.2.10
   D-Glucosamine 1-phosphate <=> D-Glucosamine 6-phosphate  (cytosol)
   Genes: WP_012464231.1

98. Murein D,D-carboxypeptidase (murein5px4p) (periplasm), EC 3.4.16.4
   H2O + Two disacharide linked murein units, pentapeptide crosslinked tetrapeptide (A2pm->D-ala) (middle of chain) => D-Alanine + Two disacharide linked murein units, tetrapeptide corsslinked tetrapeptide (A2pm->D-ala) (middle of chain)  (extracellular space)
   Genes: WP_079200463.1

99. Murein D,D-carboxypeptidase (murein5px4px4p) (periplasm), EC 3.4.16.4
   H2O + Three disacharide linked murein units (pentapeptide crosslinked tetrapeptide (A2pm->D-ala) tetrapeptide corsslinked tetrapeptide (A2pm->D-ala)) (middle of chain) => D-Alanine + Three disacharide linked murein units (tetrapeptide crosslinked tetrapeptide (A2pm->D-ala) & tetrapeptide corsslinked tetrapeptide (A2pm->D-ala)) (middle of chain)  (extracellular space)
   Genes: WP_079200463.1

100. Murein D,D-carboxypeptidase (murein5p5p) (periplasm), EC 3.4.16.4
   H2O + Two linked disacharide pentapeptide murein units (uncrosslinked, middle of chain) => D-Alanine + Two linked disacharide pentapeptide and tetrapeptide murein units (uncrosslinked, middle of chain)  (extracellular space)
   Genes: WP_079200463.1

101. Murein D,D-carboxypeptidase (murein5p4p) (periplasm), EC 3.4.16.4
   H2O + Two linked disacharide pentapeptide and tetrapeptide murein units (uncrosslinked, middle of chain) => D-Alanine + Two linked disacharide tetrapeptide murein units (uncrosslinked, middle of chain)  (extracellular space)
   Genes: WP_079200463.1

102. Murein D,D-carboxypeptidase (murein5p3p) (periplasm), EC 3.4.16.4
   H2O + Two linked disacharide pentapeptide and tripeptide murein units (uncrosslinked, middle of chain) => D-Alanine + Two linked disacharide tetrapeptide and tripeptide murein units (uncrosslinked, middle of chain)  (extracellular space)
   Genes: WP_079200463.1

103. Myo-inositol 1-phosphatase, EC 3.1.3.25
   H2O + 1D-myo-Inositol 1-phosphate => Myo-Inositol + Phosphate  (cytosol)
   Genes: WP_012464642.1

104. O-antigen Acetyl-Transferase
   Acetyl-CoA + Undecaprenyl diphosphate galactose-rhamnose-mannose-abequose => CoA + Undecaprenyl diphosphate galactose-rhamnose-mannose-abequose-acetyl  (cytosol)

105. Undecaprenyl-diphosphatase
   H2O + Undecaprenyl diphosphate => H+ + Phosphate + Undecaprenyl phosphate  (cytosol)
   Genes: WP_012463149.1

106. Undecaprenyl phosphate 4-amino-4-deoxy L-arabinose synthase
   Undecaprenyl phosphate + Uridine 5''-diphospho-{beta}-4-deoxy-4-amino-L-arabinose => Undecaprenyl phosphate-4-amino-4-deoxy-L-arabinose + UDP  (cytosol)
   Genes: WP_012463158.1

107. UDPglucose 6-dehydrogenase, EC 1.1.1.22
   H2O + 2 NAD+ + UDPglucose => 3 H+ + 2 NADH + UDP-D-glucuronate  (cytosol)
   Genes: WP_012462352.1

108. GDP-mannose phyrophosphatase, EC 3.6.1.21
   GDP-D-mannose + H2O => GMP + 2 H+ + D-Mannose 1-phosphate  (cytosol)

109. Mannose-1-phosphate guanylyltransferase (GDP), EC 2.7.7.22
   GDP + H+ + D-Mannose 1-phosphate => GDP-D-mannose + Phosphate  (cytosol)
   Genes: WP_012464143.1

Subsystem: Cell Envelope Biosynthesis